One subsystem of AGORA2 Ruthenibacterium lactatiformans 585 1, a genome-scale metabolic model of Ruthenibacterium lactatiformans 585 1, version 2.01: 7 reactions and 10 genes.

1. Alanine Racemase, EC 5.1.1.1
   L-alanine ⇌ D-alanine  (cytosol)
   Genes: alr or vanT or alr

2. D-alanine--D-alanine ligase (EC 6.3.2.4)
   2 D-alanine + ATP → ADP + D-Alanyl-D-alanine + proton + hydrogenphosphate  (cytosol)

3. Argininosuccinate Synthase, EC 6.3.4.5
   L-aspartate + ATP + L-citrulline → AMP + N(omega)-(L-Arginino)succinate + proton + Diphosphate  (cytosol)
   Genes: TQ39_RS11560

4. Argininosuccinate Lyase, EC 4.3.2.1
   N(omega)-(L-Arginino)succinate ⇌ L-arginine + Fumarate  (cytosol)
   Genes: argH

5. Asparagine Synthase (Glutamine-Hydrolysing), EC 6.3.5.4
   L-aspartate + ATP + L-glutamine + Water → AMP + L-asparagine + L-glutamate + proton + Diphosphate  (cytosol)
   Genes: asnB

6. Aspartate Transaminase, EC 2.6.1.1
   2-Oxoglutarate + L-aspartate ⇌ L-glutamate + Oxaloacetate  (cytosol)
   Genes: TQ39_RS04580 or TQ39_RS16530 or TQ39_RS00820 or TQ39_RS08320

7. asparagine synthetase, EC 6.3.1.1
   L-aspartate + ATP + Ammonium → AMP + L-asparagine + proton + Diphosphate  (cytosol)
   Genes: asnA

Genes: alr, vanT, argH, TQ39_RS11560, asnB, asnA, TQ39_RS04580, TQ39_RS16530, TQ39_RS00820, TQ39_RS08320

Subsystem: Alanine and aspartate metabolism